Vitamin B6 metabolism - Thalassotalea psychrophila
KEGG pathway tpsy00750
Organism: Thalassotalea psychrophila (Prokaryotes > Bacteria > other Gammaproteobacteria > Thalassotalea)
Projected from a reference pathway through KEGG orthologs, so not all of it need apply to this organism.
Only part of this genome's gene assignments is listed here.
Class: Metabolism > Metabolism of cofactors and vitamins

[Pyridoxal phosphate biosynthesis, erythrose-4P => pyridoxal-P (module M00124, complete in this genome)]
1) D-Erythrose 4-phosphate <=> 4-Phospho-D-erythronate. D-Erythrose 4-phosphate + NAD+ + H2O <=> 4-Phospho-D-erythronate + NADH + H+ (R01825, EC 1.2.1.72). Catalysed by D-erythrose 4-phosphate dehydrogenase: epd (RGQ13_13470).
2) 4-Phospho-D-erythronate <=> 2-Oxo-3-hydroxy-4-phosphobutanoate. 4-Phospho-D-erythronate + NAD+ <=> 2-Oxo-3-hydroxy-4-phosphobutanoate + NADH + H+ (R04210, EC 1.1.1.290). Catalysed by erythronate-4-phosphate dehydrogenase: RGQ13_05745.
3) 2-Oxo-3-hydroxy-4-phosphobutanoate <=> O-Phospho-4-hydroxy-L-threonine. O-Phospho-4-hydroxy-L-threonine + 2-Oxoglutarate <=> 2-Oxo-3-hydroxy-4-phosphobutanoate + L-Glutamate (R05085, EC 2.6.1.52). Catalysed by phosphoserine aminotransferase: serC (RGQ13_12075).
4) O-Phospho-4-hydroxy-L-threonine => 2-Amino-3-oxo-4-phosphonooxybutyrate. O-Phospho-4-hydroxy-L-threonine + NAD+ <=> 2-Amino-3-oxo-4-phosphonooxybutyrate + NADH + H+ (R05681, EC 1.1.1.262). Catalysed by 4-hydroxythreonine-4-phosphate dehydrogenase: pdxA (RGQ13_16040).
5) 2-Amino-3-oxo-4-phosphonooxybutyrate => 3-Amino-2-oxopropyl phosphate. 2-Amino-3-oxo-4-phosphonooxybutyrate <=> 3-Amino-2-oxopropyl phosphate + CO2 (R07406, EC 1.1.1.262). Catalysed by 4-hydroxythreonine-4-phosphate dehydrogenase: pdxA.
6) 3-Amino-2-oxopropyl phosphate => Pyridoxine phosphate. 3-Amino-2-oxopropyl phosphate + 1-Deoxy-D-xylulose 5-phosphate <=> Pyridoxine phosphate + Orthophosphate + 2 H2O (R05838, EC 2.6.99.2). Catalysed by pyridoxine 5-phosphate synthase: pdxJ (RGQ13_15265).
7) Pyridoxine phosphate => Pyridoxal phosphate. Pyridoxine phosphate + Oxygen <=> Hydrogen peroxide + Pyridoxal phosphate (R00278, EC 1.4.3.5). Catalysed by pyridoxamine 5'-phosphate oxidase: pdxH (RGQ13_13555).

[Further reactions]
* O-Phospho-4-hydroxy-L-threonine => 4-Hydroxy-L-threonine. O-Phospho-4-hydroxy-L-threonine + H2O <=> 4-Hydroxy-L-threonine + Orthophosphate (R05086, EC 4.2.3.1). Catalysed by threonine synthase: thrC (RGQ13_04110).
* Pyridoxine <=> Pyridoxal. Pyridoxine + Oxygen <=> Pyridoxal + Hydrogen peroxide (R01711, EC 1.4.3.5). Catalysed by pyridoxamine 5'-phosphate oxidase: pdxH.
* Pyridoxamine phosphate => Pyridoxal phosphate. Pyridoxamine phosphate + H2O + Oxygen <=> Pyridoxal phosphate + Ammonia + Hydrogen peroxide (R00277, EC 1.4.3.5). Catalysed by pyridoxamine 5'-phosphate oxidase: pdxH.
* Pyridoxamine <=> Pyridoxal. Pyridoxamine + H2O + Oxygen <=> Pyridoxal + Ammonia + Hydrogen peroxide (R01710, EC 1.4.3.5). Catalysed by pyridoxamine 5'-phosphate oxidase: pdxH.

[Modules complete in this genome]
* Pyridoxal phosphate biosynthesis, erythrose-4P => pyridoxal-P (M00124)
